Organism: Quercus lobata
Source: MapMan bin assignment (PLAZA 5.0)

Genes assigned to this bin (5):
- LOC115987214 (pentatricopeptide repeat-containing protein At1g80270, mitochondrial-like)
- QL04p021469
- QL07p011040
- QL11p045917
- QL11p045923

MapMan bin: RNA processing > organelle machinery > RNA modification > C-to-U RNA editing > PPR-type RNA editing factor activities > RNA editing factor (POCO)
Identifier: 16.11.3.3.4.20
Parent bin: RNA processing > organelle machinery > RNA modification > C-to-U RNA editing > PPR-type RNA editing factor activities
